Glycosylphosphatidylinositol-anchor biosynthesis in [Actinomadura] parvosata subsp. kistnae

Class: Glycolipid biosynthesis. Proteins placed by automatic annotation (unreviewed entries).

Other members. Genes: BKM31_46150 (A0A1V0ACA9)
